Pentose phosphate pathway in Anabarilius grahami

Class: Carbohydrate degradation. Proteins placed by automatic annotation (unreviewed entries).

Sub-pathway: D-glyceraldehyde 3-phosphate and beta-D-fructose 6-phosphate from D-ribose 5-phosphate and D-xylulose 5-phosphate (non-oxidative stage)
Step 2 of 3: transaldolase (EC 2.2.1.2). Genes: DPX16_18546 (A0A3N0YZY8)
  D-sedoheptulose 7-phosphate + D-glyceraldehyde 3-phosphate = D-erythrose 4-phosphate + beta-D-fructose 6-phosphate [RHEA:17053]

Sub-pathway: D-ribulose 5-phosphate from D-glucose 6-phosphate (oxidative stage)
Step 1 of 3: glucose-6-phosphate dehydrogenase (NADP(+)) (EC 1.1.1.49); glucose-6-phosphate dehydrogenase [NAD(P)(+)] (EC 1.1.1.363). Genes: DPX16_12121 (A0A3N0YQL5)
  D-glucose 6-phosphate + NADP(+) = 6-phospho-D-glucono-1,5-lactone + NADPH + H(+) [RHEA:15841]
Step 2 of 3: 6-phosphogluconolactonase (EC 3.1.1.31). Genes: DPX16_12055 (A0A3N0YXV8)
  6-phospho-D-glucono-1,5-lactone + H2O = 6-phospho-D-gluconate + H(+) [RHEA:12556]
Step 3 of 3: phosphogluconate dehydrogenase (NADP(+)-dependent, decarboxylating) (EC 1.1.1.44). Genes: DPX16_20613 (A0A3N0YM35)
  6-phospho-D-gluconate + NADP(+) = D-ribulose 5-phosphate + CO2 + NADPH [RHEA:10116]

Not placed at a step:
Other members. Genes: DPX16_10136 (A0A3N0XXM0), DPX16_15019 (A0A3N0YWW0)
